AGORA2 Corynebacterium casei LMG S 19264: Peptide metabolism
Organism: Corynebacterium casei LMG S 19264
18 reactions and 6 genes.

reaction | equation | compartment | EC | gene rule | PMID
Hydrolysis of L-alanyl-L-aspartate | L-alanyl-L-aspartate + Water ⇌ L-alanine + L-aspartate | cytosol | 3.4.11.23 | (CCASEI_RS06070 or CCASEI_RS02935) or CCASEI_RS05280 or CCASEI_RS06895 or (CCASEI_RS14085 or CCASEI_RS11055) | -
Hydrolysis of L-alanyl-L-glutamine | L-alanyl-L-glutamine + Water ⇌ L-alanine + L-glutamine | cytosol | 3.4.11.23 | (CCASEI_RS06070 or CCASEI_RS02935) or CCASEI_RS05280 or CCASEI_RS06895 or (CCASEI_RS14085 or CCASEI_RS11055) | -
Hydrolysis of L-alanyl-L-glutamate | L-alanyl-L-glutamate + Water ⇌ L-alanine + L-glutamate | cytosol | 3.4.11.23 | (CCASEI_RS02935 or CCASEI_RS06070) or CCASEI_RS05280 or CCASEI_RS06895 or (CCASEI_RS11055 or CCASEI_RS14085) | -
Hydrolysis of L-alanylglycine | L-alanylglycine + Water ⇌ L-alanine + Glycine | cytosol | 3.4.11.23 | (CCASEI_RS02935 or CCASEI_RS06070) or CCASEI_RS05280 or CCASEI_RS06895 or (CCASEI_RS14085 or CCASEI_RS11055) | -
Hydrolysis of L-alanyl-L-histidine | L-alanyl-L-histidine + Water ⇌ L-alanine + L-histidine | cytosol | 3.4.11.23 | (CCASEI_RS06070 or CCASEI_RS02935) or CCASEI_RS05280 or CCASEI_RS06895 or (CCASEI_RS11055 or CCASEI_RS14085) | -
Hydrolysis of L-alanyl-L-leucine | L-alanyl-L-leucine + Water ⇌ L-alanine + L-leucine | cytosol | 3.4.11.23 | (CCASEI_RS06070 or CCASEI_RS02935) or CCASEI_RS05280 or CCASEI_RS06895 or (CCASEI_RS11055 or CCASEI_RS14085) | -
Hydrolysis of L-alanyl-L-threonine | L-alanyl-L-threonine + Water ⇌ L-alanine + L-threonine | cytosol | 3.4.11.23 | (CCASEI_RS02935 or CCASEI_RS06070) or CCASEI_RS05280 or CCASEI_RS06895 or (CCASEI_RS11055 or CCASEI_RS14085) | -
Hydrolysis of L-methionyl-L-alanine | Water + L-methionyl-L-alanine ⇌ L-alanine + L-methionine | cytosol | 3.4.11.23 | (CCASEI_RS02935 or CCASEI_RS06070) or CCASEI_RS05280 or CCASEI_RS06895 or (CCASEI_RS14085 or CCASEI_RS11055) | -
Hydrolysis of Glycyl-L-methionine | Glycyl-L-methionine + Water ⇌ Glycine + L-methionine | cytosol | 3.4.11.23 | (CCASEI_RS06070 or CCASEI_RS02935) or CCASEI_RS05280 or CCASEI_RS06895 or (CCASEI_RS14085 or CCASEI_RS11055) | -
Hydrolysis of Glycyl-L-asparagine | Glycyl-L-asparagine + Water ⇌ L-asparagine + Glycine | cytosol | 3.4.11.23 | (CCASEI_RS06070 or CCASEI_RS02935) or CCASEI_RS05280 or CCASEI_RS06895 or (CCASEI_RS11055 or CCASEI_RS14085) | -
Hydrolysis of Glycyl-L-aspartate | Glycyl-L-aspartate + Water ⇌ L-aspartate + Glycine | cytosol | 3.4.11.23 | (CCASEI_RS02935 or CCASEI_RS06070) or CCASEI_RS05280 or CCASEI_RS06895 or (CCASEI_RS11055 or CCASEI_RS14085) | -
Hydrolysis of Glycyl-L-glutamine | Glycyl-L-glutamine + Water ⇌ L-glutamine + Glycine | cytosol | 3.4.11.23 | (CCASEI_RS06070 or CCASEI_RS02935) or CCASEI_RS05280 or CCASEI_RS06895 or (CCASEI_RS14085 or CCASEI_RS11055) | -
Hydrolysis of Glycyl-L-glutamate | Glycyl-L-glutamate + Water ⇌ L-glutamate + Glycine | cytosol | 3.4.11.23 | (CCASEI_RS06070 or CCASEI_RS02935) or CCASEI_RS05280 or CCASEI_RS06895 or (CCASEI_RS14085 or CCASEI_RS11055) | -
Hydrolysis of Glycylleucine | Glycylleucine + Water ⇌ Glycine + L-leucine | cytosol | 3.4.11.2 | (CCASEI_RS06070 or CCASEI_RS02935) or CCASEI_RS05280 or CCASEI_RS06895 or (CCASEI_RS11055 or CCASEI_RS14085) | -
Hydrolysis of Glycylphenylalanine | Glycylphenylalanine + Water ⇌ Glycine + L-phenylalanine | cytosol | 3.4.11.2 | (CCASEI_RS02935 or CCASEI_RS06070) or CCASEI_RS05280 or CCASEI_RS06895 or (CCASEI_RS11055 or CCASEI_RS14085) | -
Hydrolysis of Prolylglycine | Glycylproline + Water ⇌ Glycine + L-proline | cytosol | 3.4.13.18 | (CCASEI_RS06070 or CCASEI_RS02935) or CCASEI_RS05280 or CCASEI_RS06895 or (CCASEI_RS11055 or CCASEI_RS14085) | -
Hydrolysis of Glycyl-L-tyrosine | Glycyl-L-tyrosine + Water ⇌ Glycine + L-tyrosine | cytosol | 3.4.11.23 | (CCASEI_RS06070 or CCASEI_RS02935) or CCASEI_RS05280 or CCASEI_RS06895 or (CCASEI_RS11055 or CCASEI_RS14085) | -
Gly-Cys aminopeptidase | Gly-Cys + Water → L-cysteine + Glycine | cytosol | - | (CCASEI_RS02935 or CCASEI_RS06070) or CCASEI_RS05280 or CCASEI_RS06895 or (CCASEI_RS14085 or CCASEI_RS11055) | -

Genes: CCASEI_RS06070, CCASEI_RS02935, CCASEI_RS05280, CCASEI_RS06895, CCASEI_RS14085, CCASEI_RS11055